A KEGG organism pathway
Organism: Komagataeibacter europaeus (Prokaryotes > Bacteria > Alphaproteobacteria > Komagataeibacter)
Projected from a reference pathway through KEGG orthologs, so not all of it need apply to this organism.
Only part of this genome's gene assignments is listed here.

## Reaction sequence 1
Step 1: UDP-glucose => UDP-glucuronate. UDP-glucose + H2O + 2 NAD+ <=> UDP-glucuronate + 2 NADH + 2 H+ (R00286, EC 1.1.1.22). Catalysed by UDPglucose 6-dehydrogenase: ugdH (S101446_01879), S101446_03146.
Step 2: UDP-glucuronate <=> UDP-D-galacturonate (R01385, EC 5.1.3.6). Catalysed by UDP-glucuronate 4-epimerase: S101446_01875.

## Further reactions
L-Gulonate <=> L-Gulono-1,4-lactone. L-Gulono-1,4-lactone + H2O <=> L-Gulonate (R02933, EC 3.1.1.17). Catalysed by gluconolactonase: S101446_02159.
D-Glucuronolactone <=> D-Glucarate. D-Glucuronolactone + NAD+ + 2 H2O <=> D-Glucarate + NADH + H+ (R02957, EC 1.2.1.3). Catalysed by aldehyde dehydrogenase (NAD+): S101446_00292.
2,5-Dioxopentanoate <=> 2-Oxoglutarate. 2,5-Dioxopentanoate + NADP+ + H2O <=> 2-Oxoglutarate + NADPH + H+ (R00264, EC 1.2.1.3). Catalysed by aldehyde dehydrogenase (NAD+): S101446_00292.

This pathway is Ascorbate and aldarate metabolism - Komagataeibacter europaeus.
KEGG pathway keu00053
Class: Metabolism > Carbohydrate metabolism

## Modules complete in this genome
UDP-GlcA/GalA biosynthesis, UDP-Glc => UDP-GlcA => UDP-GalA (M00999)
